NAD(+) biosynthesis in Candidatus Palibaumannia cicadellinicola

Class: Cofactor biosynthesis. Proteins placed by automatic annotation (unreviewed entries).

Sub-pathway: deamido-NAD(+) from nicotinate D-ribonucleotide
Step 1 of 1: nicotinate-nucleotide adenylyltransferase (EC 2.7.7.18). Genes: nadD (AB162_196, A0A0K2BK50)
  nicotinate beta-D-ribonucleotide + ATP + H(+) = deamido-NAD(+) + diphosphate [RHEA:22860]

Sub-pathway: NAD(+) from deamido-NAD(+) (ammonia route)
Step 1 of 1: NAD(+) synthase (EC 6.3.1.5). Genes: nadE (AB162_235, A0A0K2BK90)
  deamido-NAD(+) + NH4(+) + ATP = AMP + diphosphate + NAD(+) + H(+) [RHEA:21188]

Sub-pathway: iminoaspartate from L-aspartate (oxidase route)
Step 1 of 1: L-aspartate oxidase (EC 1.4.3.16). Genes: nadB (AB162_557, A0A0K2BLD5)
  L-aspartate + O2 = iminosuccinate + H2O2 [RHEA:25876]

Sub-pathway: quinolinate from iminoaspartate
Step 1 of 1: quinolinate synthase (EC 2.5.1.72). Genes: nadA (AB162_081, A0A0K2BKH1)
  iminosuccinate + dihydroxyacetone phosphate = quinolinate + phosphate + 2 H2O + H(+) [RHEA:25888]

Not placed at a step:
Other members. Genes: nadC (AB162_458, A0A0K2BKZ2)
